Folate metabolism in Desulfovibrio desulfuricans subsp aestuarii DSM 17919 ATCC 29578
Subsystem of AGORA2 Desulfovibrio desulfuricans subsp aestuarii DSM 17919 ATCC 29578, a genome-scale metabolic model of Desulfovibrio desulfuricans subsp aestuarii DSM 17919 ATCC 29578, version 2.01. It holds 23 reactions and 16 genes.

1. 4-amino-4-deoxychorismate synthase (ADCS), EC 2.6.1.85
   chorismate + L-glutamine => 4-amino-4-deoxychorismate + L-glutamate  (cytosol)
   Genes: 1121444.3.1983_21.peg or 1121444.3.1984_22.peg

2. 4-aminobenzoate synthase (ADCL), EC 4.1.3.38
   4-amino-4-deoxychorismate => 4-Aminobenzoate + H+ + Pyruvate  (cytosol)
   Genes: 1121444.3.1985.peg

3. dihydropteroate synthase (DHPS), EC 2.5.1.15
   2-Amino-4-hydroxy-6-hydroxymethyl-7,8-dihydropteridine + 4-Aminobenzoate => Dihydropteroate + H2O  (cytosol)
   Genes: F461_RS0110995

4. dihydrofolate synthase (DHFS), EC 6.3.2.12
   ATP + Dihydropteroate + L-glutamate => ADP + 7,8-Dihydrofolate + H+ + phosphate  (cytosol)
   Genes: 1121444.3.1432_11_19.peg

5. dihydrofolate reductase (DHFOR2), EC 1.5.1.3
   7,8-Dihydrofolate + NADP+ <=> Folate + NADPH  (cytosol)

6. tetrahydrofolate NADP oxidoreductase, reversed (FOLRrev), EC 1.5.1.3
   Folate + H+ + 2 NADPH => 2 NADP+ + 5,6,7,8-Tetrahydrofolate  (cytosol)

7. TetrahydrofolateL-glutamate gamma-ligase (ADP-forming) (FPGS_tm), EC 6.3.2.17
   ATP + L-glutamate + 5,6,7,8-Tetrahydrofolate => ADP + H+ + phosphate + Tetrahydrofolyl-[Glu](2)  (cytosol)
   Genes: 1121444.3.1432_11_19.peg

8. Formate-Tetrahydrofolate Ligase (FTHFL), EC 6.3.2.17
   ATP + Formate + 5,6,7,8-Tetrahydrofolate => 10-Formyltetrahydrofolate + ADP + phosphate  (cytosol)
   Genes: F461_RS0111885

9. Folylpolyglutamate Synthetase (10Fthf) (FPGS7), EC 6.3.2.17
   10-Formyltetrahydrofolate + ATP + 4 L-glutamate => 10-formyltetrahydrofolate-[Glu](5) + ADP + 3 H2O + H+ + phosphate  (cytosol)
   Genes: F461_RS0107235 and F461_RS0107235

10. Methenyltetrahydrofolate Cyclohydrolase (MTHFC), EC 3.5.4.9
   H2O + 5,10-Methenyltetrahydrofolate <=> 10-Formyltetrahydrofolate + H+  (cytosol)
   Genes: F461_RS0111885 or (F461_RS0111890 and F461_RS0111890)

11. dihydropteroate synthase (FOLD3), EC 2.5.1.15
   2-Amino-4-hydroxy-6-hydroxymethyl-7,8-dihydropteridine diphosphate + 4-Aminobenzoate => Dihydropteroate + Diphosphate  (cytosol)
   Genes: 1121444.3.2186.peg

12. alkaline phosphatase (Dihydroneopterin) (AKP1), EC 3.1.3.1
   7,8-dihydroneopterin 3-triphosphate(4-) + 3 H2O => Dihydroneopterin + 2 H+ + 3 phosphate  (cytosol)
   Genes: F461_RS0102970 or F461_RS0112330

13. dihydroneopterin aldolase (DHNPA), EC 4.1.2.25
   Dihydroneopterin => 2-Amino-4-hydroxy-6-hydroxymethyl-7,8-dihydropteridine + glycolaldehyde  (cytosol)

14. 2-amino-4-hydroxy-6-hydroxymethyldihydropteridine diphosphokinase (HPPK), EC 2.7.6.3
   2-Amino-4-hydroxy-6-hydroxymethyl-7,8-dihydropteridine + ATP => 2-Amino-4-hydroxy-6-hydroxymethyl-7,8-dihydropteridine diphosphate + AMP + H+  (cytosol)
   Genes: 1121444.3.2781.peg

15. Meso-diaminopimelate D-dehydrogenase (DAPMDH), EC 1.4.1.16
   meso-2,6-Diaminoheptanedioate + H2O + NADP+ <=> H+ + L-2-Amino-6-oxopimelate + NADPH + Ammonium  (cytosol)
   Genes: 1121444.3.591.peg

16. 5-Formethyltetrahydrofolate Cyclo-Ligase (FTHFCL), EC 6.3.3.2
   5-formyltetrahydrofolate(2-) + ATP => ADP + 5,10-Methenyltetrahydrofolate + phosphate  (cytosol)
   Genes: F461_RS0109975

17. Methylenetetrahydrofolate Dehydrogenase (NADP) (MTHFD), EC 1.5.1.5
   5,10-Methylenetetrahydrofolate + NADP+ <=> 5,10-Methenyltetrahydrofolate + NADPH  (cytosol)
   Genes: F461_RS0111890 and F461_RS0111890

18. methylenetetrahydrofolate reductase NADPH2 (METFR), EC 1.5.1.20
   5-Methyltetrahydrofolate + NADP+ <=> 2 H+ + 5,10-Methylenetetrahydrofolate + NADPH  (cytosol)
   Genes: F461_RS0110675

19. 5-Methyltetrahydrofolate:NAD+ Oxidoreductase / Ec:1.5.1.20 (r0792)
   5-Methyltetrahydrofolate + NAD+ <=> 2 H+ + 5,10-Methylenetetrahydrofolate + NADH  (cytosol)

20. GTP 7, 8-8, 9-Dihydrolase (r0120), EC 3.5.4.16
   GTP + H2O => Formamidopyrimidine nucleoside triphosphate  (cytosol)
   Genes: F461_RS0107195

21. Formamidopyrimidine Nucleoside Triphosphate 7, 8-8, 9-Dihydrolase (r0775), EC 3.5.4.16
   Formamidopyrimidine nucleoside triphosphate + H2O => 2,5-Diaminopyrimidine nucleoside triphosphate + Formate + H+  (cytosol)
   Genes: F461_RS0107195

22. GTP 7, 8-8, 9-Dihydrolase (r0777), EC 3.5.4.16
   2,5-Diaminopyrimidine nucleoside triphosphate => 2,5-Diamino-6-(5-triphosphoryl-3,4-trihydroxy-2-oxopentyl)- amino-4-oxopyrimidine  (cytosol)
   Genes: F461_RS0107195

23. 2-Amino-4-Hydroxy-6- (Erythro-1, 2, 3-Trihydroxypropyl) Dihydropteridine Triphosphate 7, 8-8, 9-Dihydrolase (r0708), EC 3.5.4.16
   7,8-dihydroneopterin 3-triphosphate(4-) + H2O => 2,5-Diamino-6-(5-triphosphoryl-3,4-trihydroxy-2-oxopentyl)- amino-4-oxopyrimidine  (cytosol)
   Genes: F461_RS0107195

Genes: 1121444.3.1985.peg, 1121444.3.1983_21.peg, 1121444.3.1984_22.peg, F461_RS0102970, F461_RS0112330, 1121444.3.591.peg, 1121444.3.1432_11_19.peg, F461_RS0110995, 1121444.3.2186.peg, F461_RS0107235, F461_RS0109975, F461_RS0111885, 1121444.3.2781.peg, F461_RS0110675, F461_RS0111890, F461_RS0107195